One subsystem of EMBL GEMs Ktedonobacter racemifer DSM 44963 SOSP1 21, a genome-scale metabolic model of Ktedonobacter racemifer DSM 44963 SOSP1 21: 15 reactions and 27 genes.
The model file names no subsystems; reactions are grouped by the subsystem or pathway that their identifiers have in BiGG, VMH, KEGG or MetaCyc, so a group may be only a fragment of its pathway.

reaction | equation | compartment | EC | gene rule | PMID
Formate dehydrogenase (quinone-8: 2 protons) | Formate [cytosol] + 3 H+ [cytosol] + Ubiquinone-8 [cytosol] → CO2 [cytosol] + Ubiquinol-8 [cytosol] + 2 H+ [extracellular space] | several | 1.2.2.1 | - | -
Glucose dehydrogenase (ubiquinone-8 as acceptor) (periplasm) | Ubiquinone-8 [cytosol] + D-Glucose [periplasm] + H2O [periplasm] → Ubiquinol-8 [cytosol] + D-Gluconate [periplasm] + H+ [periplasm] | several | - | WP_007908179.1 | -
L-Lactate dehydrogenase (ubiquinone) | L-Lactate + Ubiquinone-8 → Pyruvate + Ubiquinol-8 | cytosol | 1.1.2.3 | WP_007919316.1 or (WP_007903637.1 and WP_007922193.1 and WP_007922194.1) | -
Pyruvate oxidase | H2O + Pyruvate + Ubiquinone-8 → Acetate + CO2 + Ubiquinol-8 | cytosol | - | WP_007916113.1 | -
NADH dehydrogenase (ubiquinone-8 ) | H+ + Nicotinamide adenine dinucleotide - reduced + Ubiquinone-8 → Nicotinamide adenine dinucleotide + Ubiquinol-8 | cytosol | - | WP_007909104.1 or WP_007918815.1 or WP_083814736.1 or WP_083814808.1 | -
NADH dehydrogenase (demethylmenaquinone-8 & 0 protons) | 2-Demethylmenaquinone 8 + H+ + Nicotinamide adenine dinucleotide - reduced → 2-Demethylmenaquinol 8 + Nicotinamide adenine dinucleotide | cytosol | - | WP_007918815.1 or WP_083814736.1 | -
NADPH Quinone Reductase (Ubiquinone-8) | H+ + Nicotinamide adenine dinucleotide phosphate - reduced + Ubiquinone-8 → Nicotinamide adenine dinucleotide phosphate + Ubiquinol-8 | cytosol | - | WP_007906822.1 or WP_083814907.1 | -
NAD transhydrogenase | Nicotinamide adenine dinucleotide + Nicotinamide adenine dinucleotide phosphate - reduced → Nicotinamide adenine dinucleotide - reduced + Nicotinamide adenine dinucleotide phosphate | cytosol | 1.6.1.3 | WP_052567808.1 | -
Nitrate reductase (Ubiquinol-8) | 2 H+ [cytosol] + Nitrate [cytosol] + Ubiquinol-8 [cytosol] → H2O [cytosol] + Nitrite [cytosol] + Ubiquinone-8 [cytosol] + 2 H+ [extracellular space] | several | - | - | -
QRr | H+ + Nicotinamide adenine dinucleotide phosphate - reduced + Ubiquinone → Nicotinamide adenine dinucleotide phosphate + Ubiquinol | cytosol | - | WP_007907825.1 | -
Thioredoxin reductase (NADPH) | H+ + Nicotinamide adenine dinucleotide phosphate - reduced + Oxidized thioredoxin → Nicotinamide adenine dinucleotide phosphate + Reduced thioredoxin | cytosol | 1.8.1.9 | WP_007910358.1 or WP_007916403.1 or WP_007919378.1 or WP_040443920.1 or WP_040448580.1 or (WP_007906254.1 and WP_040443920.1) | -
Cytochrome oxidase bd (menaquinol-8: 2 protons) (periplasm) | 2 H+ [cytosol] + Menaquinol 8 [cytosol] + 0.5 O2 [cytosol] → H2O [cytosol] + Menaquinone 8 [cytosol] + 2 H+ [periplasm] | several | - | WP_007919050.1 and WP_007919052.1 and WP_007919054.1 and WP_007919085.1 | -
L-Lactate dehydrogenase (menaquinone) | L-Lactate + Menaquinone 8 → Menaquinol 8 + Pyruvate | cytosol | 1.1.2.3 | WP_007919316.1 or (WP_007903637.1 and WP_007922193.1 and WP_007922194.1) | -
NADH dehydrogenase (menaquinone-8 & 0 protons) | H+ + Menaquinone 8 + Nicotinamide adenine dinucleotide - reduced → Menaquinol 8 + Nicotinamide adenine dinucleotide | cytosol | - | WP_007916195.1 or WP_007918815.1 or WP_083814736.1 | -
NADPH Quinone Reductase (Menaquinone-8) | H+ + Menaquinone 8 + Nicotinamide adenine dinucleotide phosphate - reduced → Menaquinol 8 + Nicotinamide adenine dinucleotide phosphate | cytosol | - | WP_007916195.1 or (WP_007911929.1 and WP_007913090.1) | -

Subsystem: Oxidative Phosphorylation